L-histidine biosynthesis in Paraburkholderia ultramafica

Class: Amino-acid biosynthesis. Proteins placed by automatic annotation (unreviewed entries).

Sub-pathway: L-histidine from 5-phospho-alpha-D-ribose 1-diphosphate
Step 1 of 9: ATP phosphoribosyltransferase (EC 2.4.2.17). Genes: hisG (LMG28614_04010, A0A6S7BU12)
  1-(5-phospho-beta-D-ribosyl)-ATP + diphosphate = 5-phospho-alpha-D-ribose 1-diphosphate + ATP [RHEA:18473]
Step 2 of 9: phosphoribosyl-ATP diphosphatase (EC 3.6.1.31). Genes: hisE (LMG28614_04018, A0A6S7BDG9)
  1-(5-phospho-beta-D-ribosyl)-ATP + H2O = 1-(5-phospho-beta-D-ribosyl)-5'-AMP + diphosphate + H(+) [RHEA:22828]
Step 3 of 9: phosphoribosyl-AMP cyclohydrolase (EC 3.5.4.19); phosphoribosyl-ATP diphosphatase (EC 3.6.1.31). Genes: hisI (LMG28614_04017, A0A6S7CPI0)
  1-(5-phospho-beta-D-ribosyl)-5'-AMP + H2O = 1-(5-phospho-beta-D-ribosyl)-5-[(5-phospho-beta-D-ribosylamino)methylideneamino]imidazole-4-carboxamide [RHEA:20049]
  1-(5-phospho-beta-D-ribosyl)-ATP + H2O = 1-(5-phospho-beta-D-ribosyl)-5'-AMP + diphosphate + H(+) [RHEA:22828]
Step 4 of 9: 1-(5-phosphoribosyl)-5-[(5-phosphoribosylamino)methylideneamino]imidazole-4-carboxamide isomerase (EC 5.3.1.16). Genes: hisA (LMG28614_04015, A0A6S7BBT9)
  1-(5-phospho-beta-D-ribosyl)-5-[(5-phospho-beta-D-ribosylamino)methylideneamino]imidazole-4-carboxamide = 5-[(5-phospho-1-deoxy-D-ribulos-1-ylimino)methylamino]-1-(5-phospho-beta-D-ribosyl)imidazole-4-carboxamide [RHEA:15469]
Step 5 of 9: imidazole glycerol-phosphate synthase (EC 4.3.2.10). Genes: hisF (LMG28614_04016, A0A6S7BKW5)
  5-[(5-phospho-1-deoxy-D-ribulos-1-ylimino)methylamino]-1-(5-phospho-beta-D-ribosyl)imidazole-4-carboxamide + L-glutamine = D-erythro-1-(imidazol-4-yl)glycerol 3-phosphate + 5-amino-1-(5-phospho-beta-D-ribosyl)imidazole-4-carboxamide + L-glutamate + H(+) [RHEA:24793]
Step 5 of 9: imidazole glycerol-phosphate synthase (EC 4.3.2.10); glutaminase (EC 3.5.1.2). Genes: hisH (LMG28614_04014, A0A6S7BBK5)
  5-[(5-phospho-1-deoxy-D-ribulos-1-ylimino)methylamino]-1-(5-phospho-beta-D-ribosyl)imidazole-4-carboxamide + L-glutamine = D-erythro-1-(imidazol-4-yl)glycerol 3-phosphate + 5-amino-1-(5-phospho-beta-D-ribosyl)imidazole-4-carboxamide + L-glutamate + H(+) [RHEA:24793]
  L-glutamine + H2O = L-glutamate + NH4(+) [RHEA:15889]
Step 6 of 9: imidazoleglycerol-phosphate dehydratase (EC 4.2.1.19). Genes: hisB (LMG28614_04013, A0A6S7D335)
  D-erythro-1-(imidazol-4-yl)glycerol 3-phosphate = 3-(imidazol-4-yl)-2-oxopropyl phosphate + H2O [RHEA:11040]
Step 7 of 9: histidinol-phosphate transaminase (EC 2.6.1.9). Genes: hisC_6 (LMG28614_03889, A0A6S7BB65), hisC2 (LMG28614_04012, A0A6S7BBQ0), hisC_7 (LMG28614_04874, A0A6S7D905)
  L-histidinol phosphate + 2-oxoglutarate = 3-(imidazol-4-yl)-2-oxopropyl phosphate + L-glutamate [RHEA:23744]
Step 9 of 9: histidinol dehydrogenase (EC 1.1.1.23). Genes: hisD (LMG28614_04011, A0A6S7BNX0)
  L-histidinol + 2 NAD(+) + H2O = L-histidine + 2 NADH + 3 H(+) [RHEA:20641]

Not placed at a step:
Other members. Genes: hisZ (LMG28614_05774, A0A6S7BUJ7)
